A KEGG organism pathway
Organism: Triticum urartu (red wild einkorn wheat) (Eukaryotes > Plants > Monocots > Grass family)
The steps and any description are KEGG's general ones. This genome's genes are matched to them by orthology.

## Genes
* 125546069: beta-galactosidase [K01190; EC 3.2.1.23]
* 125511209: alpha-mannosidase At3g26720-like [K01191; EC 3.2.1.24]
* 125539658: alpha-mannosidase At3g26720-like [K01191; EC 3.2.1.24]
* 125548760: alpha-mannosidase-like [K01191; EC 3.2.1.24]
* 125539441: putative alpha-L-fucosidase 1 [K01206; EC 3.2.1.51]
* 125514011: cytosolic endo-beta-N-acetylglucosaminidase 1-like [K01227; EC 3.2.1.96]
* 125539430: probable isoaspartyl peptidase\/L-asparaginase 3 isoform X1 [K01444; EC 3.5.1.26]
* BGAL17 (125530739): beta-galactosidase 8 isoform X1 [K12309; EC 3.2.1.23]
* 125537755: beta-galactosidase 8-like [K12309; EC 3.2.1.23]
* 125518547: beta-hexosaminidase 3-like [K12373; EC 3.2.1.52]
* 125530177: beta-hexosaminidase 3-like [K12373; EC 3.2.1.52]
* 125541337: beta-hexosaminidase 2-like [K12373; EC 3.2.1.52]
* HEXO1 (125544551): beta-hexosaminidase 1-like [K12373; EC 3.2.1.52]
* 125544570: beta-hexosaminidase 1-like [K12373; EC 3.2.1.52]
* 125552487: beta-hexosaminidase 2-like [K12373; EC 3.2.1.52]
* 125511437: alpha-L-fucosidase 2-like [K15923; EC 3.2.1.51]
* 125524735: alpha-L-fucosidase 2-like [K15923; EC 3.2.1.51]
* 125529755: alpha-L-fucosidase 2-like [K15923; EC 3.2.1.51]
* 125552545: alpha-L-fucosidase 2-like [K15923; EC 3.2.1.51]
* 125510472: non-lysosomal glucosylceramidase-like isoform X1 [K17108; EC 3.2.1.45]
* 125520174: non-lysosomal glucosylceramidase-like [K17108; EC 3.2.1.45]
* 125520636: non-lysosomal glucosylceramidase-like [K17108; EC 3.2.1.45]
* 125531488: non-lysosomal glucosylceramidase-like [K17108; EC 3.2.1.45]
* 125532449: non-lysosomal glucosylceramidase-like isoform X1 [K17108; EC 3.2.1.45]
* 125550652: non-lysosomal glucosylceramidase-like isoform X1 [K17108; EC 3.2.1.45]
* 125550739: non-lysosomal glucosylceramidase-like isoform X1 [K17108; EC 3.2.1.45]
* 125555383: non-lysosomal glucosylceramidase-like isoform X1 [K17108; EC 3.2.1.45]

Name of this pathway: Other glycan degradation - Triticum urartu (red wild einkorn wheat)
KEGG pathway tua00511
Class: Metabolism > Glycan biosynthesis and metabolism
